Organism: Aliarcobacter butzleri RM4018. Proteins placed by automatic annotation (unreviewed entries).

Other members. Genes: pfs (Abu_1585, A8EV60)

Pathway: L-methionine biosynthesis via salvage pathway (amino-acid biosynthesis) in Aliarcobacter butzleri RM4018.
